L-lysine degradation via saccharopine pathway in Chryseobacterium phosphatilyticum

Class: Amino-acid degradation. Proteins placed by automatic annotation (unreviewed entries).

Sub-pathway: glutaryl-CoA from L-lysine
Step 6 of 6: dihydrolipoyllysine-residue succinyltransferase (EC 2.3.1.61). Genes: C1631_003760 (A0A316XLH0)
  N(6)-[(R)-dihydrolipoyl]-L-lysyl-[protein] + succinyl-CoA = N(6)-[(R)-S(8)-succinyldihydrolipoyl]-L-lysyl-[protein] + CoA [RHEA:15213]
